Organism: Sorghum bicolor
Source: SorghumCyc 1.0.1 (computationally predicted pathway/genome database)

Reactions in order (part 2 of 2):
5. dihydrozeatin + UDP-D-glucose => dihydrozeatin-9-N-glucoside + UDP (EC 2.4.1.-)
   enzyme: UDP-glycosyltransferase, encoded by Sb10g031040.2 (SB10G031040.2), Sb10g031040.1 (SB10G031040.1), Sb10g028810.1 (SB10G028810.1), Sb10g028495.1 (SB10G028495.1), Sb10g025750.1 (SB10G025750.1), Sb10g023120.1 (SB10G023120.1), Sb10g023110.1 (SB10G023110.1), Sb10g023070.1 (SB10G023070.1), Sb10g023060.1 (SB10G023060.1), Sb10g023050.1 (SB10G023050.1), Sb10g010343.1 (SB10G010343.1), Sb10g010340.1 (SB10G010340.1), Sb10g009990.1 (SB10G009990.1), Sb10g009800.1 (SB10G009800.1), Sb10g007920.1 (SB10G007920.1), Sb10g007710.1 (SB10G007710.1), Sb10g007700.1 (SB10G007700.1), Sb10g007060.1 (SB10G007060.1), Sb10g006330.3 (SB10G006330.3), Sb10g006330.2 (SB10G006330.2), Sb10g006330.1 (SB10G006330.1), Sb10g006140.1 (SB10G006140.1), Sb10g004240.1 (SB10G004240.1), Sb10g004230.1 (SB10G004230.1), Sb10g002150.1 (SB10G002150.1), Sb09g028320.2 (SB09G028320.2), Sb09g028320.1 (SB09G028320.1), Sb09g027760.1 (SB09G027760.1), Sb09g026740.1 (SB09G026740.1), Sb09g026310.1 (SB09G026310.1), Sb09g026300.1 (SB09G026300.1), Sb09g026280.1 (SB09G026280.1), Sb09g026270.1 (SB09G026270.1), Sb09g026260.1 (SB09G026260.1), Sb09g026250.1 (SB09G026250.1), Sb09g026240.1 (SB09G026240.1), Sb09g024190.1 (SB09G024190.1), Sb09g023700.1 (SB09G023700.1), Sb09g019210.1 (SB09G019210.1), Sb09g019010.1 (SB09G019010.1), Sb09g006910.1 (SB09G006910.1), Sb09g005510.1 (SB09G005510.1), Sb09g005380.1 (SB09G005380.1), Sb09g005360.1 (SB09G005360.1), Sb08g019890.1 (SB08G019890.1), Sb08g001100.1 (SB08G001100.1), Sb07g028920.1 (SB07G028920.1), Sb07g027910.1 (SB07G027910.1), Sb07g023550.1 (SB07G023550.1), Sb07g021090.1 (SB07G021090.1), Sb07g020120.1 (SB07G020120.1), Sb07g011880.1 (SB07G011880.1), Sb07g004510.1 (SB07G004510.1), Sb07g004500.1 (SB07G004500.1), Sb07g003850.1 (SB07G003850.1), Sb07g002470.1 (SB07G002470.1), Sb07g002380.1 (SB07G002380.1), Sb06g033023.1 (SB06G033023.1), Sb06g030880.1 (SB06G030880.1), Sb06g030820.1 (SB06G030820.1), Sb06g023060.1 (SB06G023060.1), Sb06g022950.1 (SB06G022950.1), Sb06g022940.1 (SB06G022940.1), Sb06g021900.1 (SB06G021900.1), Sb06g020440.1 (SB06G020440.1), Sb06g020400.1 (SB06G020400.1), Sb06g018490.1 (SB06G018490.1), Sb06g018460.1 (SB06G018460.1), Sb06g018240.1 (SB06G018240.1), Sb06g016250.1 (SB06G016250.1), Sb06g002180.1 (SB06G002180.1), Sb05g024890.1 (SB05G024890.1), Sb05g023250.1 (SB05G023250.1), Sb05g023240.1 (SB05G023240.1), Sb05g021920.1 (SB05G021920.1), Sb05g021880.1 (SB05G021880.1), Sb05g021870.1 (SB05G021870.1), Sb05g017280.1 (SB05G017280.1), Sb05g006070.1 (SB05G006070.1), Sb05g005890.1 (SB05G005890.1), Sb05g005880.1 (SB05G005880.1), Sb05g003730.1 (SB05G003730.1), Sb05g002710.1 (SB05G002710.1), Sb05g002700.1 (SB05G002700.1), Sb04g038410.1 (SB04G038410.1), Sb04g036240.1 (SB04G036240.1), Sb04g027470.1 (SB04G027470.1), Sb04g027460.1 (SB04G027460.1), Sb04g027420.1 (SB04G027420.1), Sb04g026870.1 (SB04G026870.1), Sb04g023930.1 (SB04G023930.1), Sb04g023920.1 (SB04G023920.1), Sb04g023530.1 (SB04G023530.1), Sb04g022040.1 (SB04G022040.1), Sb04g021390.1 (SB04G021390.1), Sb04g021026.1 (SB04G021026.1), Sb04g008700.1 (SB04G008700.1), Sb04g007230.1 (SB04G007230.1), Sb04g007220.1 (SB04G007220.1), Sb04g007210.1 (SB04G007210.1), Sb04g005960.1 (SB04G005960.1), Sb04g003400.1 (SB04G003400.1), Sb03g042560.1 (SB03G042560.1), Sb03g040840.1 (SB03G040840.1), Sb03g040830.1 (SB03G040830.1), Sb03g037450.1 (SB03G037450.1), Sb03g037440.1 (SB03G037440.1), Sb03g037420.1 (SB03G037420.1), Sb03g034410.2 (SB03G034410.2), Sb03g034410.1 (SB03G034410.1), Sb03g034130.1 (SB03G034130.1), Sb03g033890.1 (SB03G033890.1), Sb03g033880.1 (SB03G033880.1), Sb03g033870.1 (SB03G033870.1), Sb03g033840.1 (SB03G033840.1), Sb03g033833.1 (SB03G033833.1), Sb03g033830.1 (SB03G033830.1), Sb03g033810.1 (SB03G033810.1), Sb03g032050.1 (SB03G032050.1), Sb03g029080.1 (SB03G029080.1), Sb03g029070.1 (SB03G029070.1), Sb03g029060.1 (SB03G029060.1), Sb03g028200.1 (SB03G028200.1), Sb03g028190.1 (SB03G028190.1), Sb03g027870.1 (SB03G027870.1), Sb03g007940.1 (SB03G007940.1), Sb03g007430.1 (SB03G007430.1), Sb03g006410.1 (SB03G006410.1), Sb03g006390.1 (SB03G006390.1), Sb03g005340.1 (SB03G005340.1), Sb03g004160.1 (SB03G004160.1), Sb03g004150.1 (SB03G004150.1), Sb03g004140.1 (SB03G004140.1), Sb03g004130.1 (SB03G004130.1), Sb03g003760.1 (SB03G003760.1), Sb02g039670.1 (SB02G039670.1), Sb02g038860.1 (SB02G038860.1), Sb02g038560.2 (SB02G038560.2), Sb02g038560.1 (SB02G038560.1), Sb02g036220.1 (SB02G036220.1), Sb02g036210.1 (SB02G036210.1), Sb02g034170.1 (SB02G034170.1), Sb02g034160.1 (SB02G034160.1), Sb02g034150.1 (SB02G034150.1), Sb02g034140.1 (SB02G034140.1), Sb02g034130.1 (SB02G034130.1), Sb02g034120.1 (SB02G034120.1), Sb02g034110.1 (SB02G034110.1), Sb02g034100.1 (SB02G034100.1), Sb02g033580.1 (SB02G033580.1), Sb02g033570.1 (SB02G033570.1), Sb02g030370.1 (SB02G030370.1), Sb02g030060.1 (SB02G030060.1), Sb02g030050.1 (SB02G030050.1), Sb02g030040.1 (SB02G030040.1), Sb02g030030.1 (SB02G030030.1), Sb02g030020.1 (SB02G030020.1), Sb02g026040.1 (SB02G026040.1), Sb02g025070.1 (SB02G025070.1), Sb02g023640.1 (SB02G023640.1), Sb02g023632.1 (SB02G023632.1), Sb02g023380.1 (SB02G023380.1), Sb02g023370.1 (SB02G023370.1), Sb02g023360.1 (SB02G023360.1), Sb02g023350.1 (SB02G023350.1), Sb02g023340.1 (SB02G023340.1), Sb02g022260.1 (SB02G022260.1), Sb02g022240.1 (SB02G022240.1), Sb02g022230.1 (SB02G022230.1), Sb02g011220.1 (SB02G011220.1), Sb02g007260.1 (SB02G007260.1), Sb02g007150.1 (SB02G007150.1), Sb02g007140.1 (SB02G007140.1), Sb02g007110.1 (SB02G007110.1), Sb02g007100.1 (SB02G007100.1), Sb02g007090.1 (SB02G007090.1), Sb02g007080.1 (SB02G007080.1), Sb02g006660.1 (SB02G006660.1), Sb02g006340.1 (SB02G006340.1), Sb02g005940.1 (SB02G005940.1), Sb02g005913.1 (SB02G005913.1), Sb01g047230.1 (SB01G047230.1), Sb01g047220.1 (SB01G047220.1), Sb01g043140.1 (SB01G043140.1), Sb01g042870.2 (SB01G042870.2), Sb01g042870.1 (SB01G042870.1), Sb01g042390.1 (SB01G042390.1), Sb01g039910.1 (SB01G039910.1), Sb01g035890.1 (SB01G035890.1), Sb01g035800.1 (SB01G035800.1), Sb01g033180.1 (SB01G033180.1), Sb01g033060.1 (SB01G033060.1), Sb01g031560.1 (SB01G031560.1), Sb01g031540.1 (SB01G031540.1), Sb01g023280.1 (SB01G023280.1), Sb01g021110.1 (SB01G021110.1), Sb01g020920.1 (SB01G020920.1), Sb01g014390.1 (SB01G014390.1), Sb01g011390.1 (SB01G011390.1), Sb01g010900.1 (SB01G010900.1), Sb01g007640.1 (SB01G007640.1), Sb01g007630.1 (SB01G007630.1), Sb01g007620.1 (SB01G007620.1), Sb01g007610.1 (SB01G007610.1), Sb01g007600.1 (SB01G007600.1), Sb01g007590.1 (SB01G007590.1), Sb01g004580.1 (SB01G004580.1), Sb01g004570.1 (SB01G004570.1), Sb01g004560.1 (SB01G004560.1), Sb01g004100.1 (SB01G004100.1), Sb01g004090.1 (SB01G004090.1), Sb01g002890.1 (SB01G002890.1), Sb01g002870.1 (SB01G002870.1), Sb01g002860.1 (SB01G002860.1), Sb01g001220.1 (SB01G001220.1)
6. trans-zeatin + UDP-D-glucose => trans-zeatin-9-N-glucoside + UDP (EC 2.4.1.-)
   enzyme: UDP-glycosyltransferase, encoded by Sb10g031040.2 (SB10G031040.2), Sb10g031040.1 (SB10G031040.1), Sb10g028810.1 (SB10G028810.1), Sb10g028495.1 (SB10G028495.1), Sb10g025750.1 (SB10G025750.1), Sb10g023120.1 (SB10G023120.1), Sb10g023110.1 (SB10G023110.1), Sb10g023070.1 (SB10G023070.1), Sb10g023060.1 (SB10G023060.1), Sb10g023050.1 (SB10G023050.1), Sb10g010343.1 (SB10G010343.1), Sb10g010340.1 (SB10G010340.1), Sb10g009990.1 (SB10G009990.1), Sb10g009800.1 (SB10G009800.1), Sb10g007920.1 (SB10G007920.1), Sb10g007710.1 (SB10G007710.1), Sb10g007700.1 (SB10G007700.1), Sb10g007060.1 (SB10G007060.1), Sb10g006330.3 (SB10G006330.3), Sb10g006330.2 (SB10G006330.2), Sb10g006330.1 (SB10G006330.1), Sb10g006140.1 (SB10G006140.1), Sb10g004240.1 (SB10G004240.1), Sb10g004230.1 (SB10G004230.1), Sb10g002150.1 (SB10G002150.1), Sb09g028320.2 (SB09G028320.2), Sb09g028320.1 (SB09G028320.1), Sb09g027760.1 (SB09G027760.1), Sb09g026740.1 (SB09G026740.1), Sb09g026310.1 (SB09G026310.1), Sb09g026300.1 (SB09G026300.1), Sb09g026280.1 (SB09G026280.1), Sb09g026270.1 (SB09G026270.1), Sb09g026260.1 (SB09G026260.1), Sb09g026250.1 (SB09G026250.1), Sb09g026240.1 (SB09G026240.1), Sb09g024190.1 (SB09G024190.1), Sb09g023700.1 (SB09G023700.1), Sb09g019210.1 (SB09G019210.1), Sb09g019010.1 (SB09G019010.1), Sb09g006910.1 (SB09G006910.1), Sb09g005510.1 (SB09G005510.1), Sb09g005380.1 (SB09G005380.1), Sb09g005360.1 (SB09G005360.1), Sb08g019890.1 (SB08G019890.1), Sb08g001100.1 (SB08G001100.1), Sb07g028920.1 (SB07G028920.1), Sb07g027910.1 (SB07G027910.1), Sb07g023550.1 (SB07G023550.1), Sb07g021090.1 (SB07G021090.1), Sb07g020120.1 (SB07G020120.1), Sb07g011880.1 (SB07G011880.1), Sb07g004510.1 (SB07G004510.1), Sb07g004500.1 (SB07G004500.1), Sb07g003850.1 (SB07G003850.1), Sb07g002470.1 (SB07G002470.1), Sb07g002380.1 (SB07G002380.1), Sb06g033023.1 (SB06G033023.1), Sb06g030880.1 (SB06G030880.1), Sb06g030820.1 (SB06G030820.1), Sb06g023060.1 (SB06G023060.1), Sb06g022950.1 (SB06G022950.1), Sb06g022940.1 (SB06G022940.1), Sb06g021900.1 (SB06G021900.1), Sb06g020440.1 (SB06G020440.1), Sb06g020400.1 (SB06G020400.1), Sb06g018490.1 (SB06G018490.1), Sb06g018460.1 (SB06G018460.1), Sb06g018240.1 (SB06G018240.1), Sb06g016250.1 (SB06G016250.1), Sb06g002180.1 (SB06G002180.1), Sb05g024890.1 (SB05G024890.1), Sb05g023250.1 (SB05G023250.1), Sb05g023240.1 (SB05G023240.1), Sb05g021920.1 (SB05G021920.1), Sb05g021880.1 (SB05G021880.1), Sb05g021870.1 (SB05G021870.1), Sb05g017280.1 (SB05G017280.1), Sb05g006070.1 (SB05G006070.1), Sb05g005890.1 (SB05G005890.1), Sb05g005880.1 (SB05G005880.1), Sb05g003730.1 (SB05G003730.1), Sb05g002710.1 (SB05G002710.1), Sb05g002700.1 (SB05G002700.1), Sb04g038410.1 (SB04G038410.1), Sb04g036240.1 (SB04G036240.1), Sb04g027470.1 (SB04G027470.1), Sb04g027460.1 (SB04G027460.1), Sb04g027420.1 (SB04G027420.1), Sb04g026870.1 (SB04G026870.1), Sb04g023930.1 (SB04G023930.1), Sb04g023920.1 (SB04G023920.1), Sb04g023530.1 (SB04G023530.1), Sb04g022040.1 (SB04G022040.1), Sb04g021390.1 (SB04G021390.1), Sb04g021026.1 (SB04G021026.1), Sb04g008700.1 (SB04G008700.1), Sb04g007230.1 (SB04G007230.1), Sb04g007220.1 (SB04G007220.1), Sb04g007210.1 (SB04G007210.1), Sb04g005960.1 (SB04G005960.1), Sb04g003400.1 (SB04G003400.1), Sb03g042560.1 (SB03G042560.1), Sb03g040840.1 (SB03G040840.1), Sb03g040830.1 (SB03G040830.1), Sb03g037450.1 (SB03G037450.1), Sb03g037440.1 (SB03G037440.1), Sb03g037420.1 (SB03G037420.1), Sb03g034410.2 (SB03G034410.2), Sb03g034410.1 (SB03G034410.1), Sb03g034130.1 (SB03G034130.1), Sb03g033890.1 (SB03G033890.1), Sb03g033880.1 (SB03G033880.1), Sb03g033870.1 (SB03G033870.1), Sb03g033840.1 (SB03G033840.1), Sb03g033833.1 (SB03G033833.1), Sb03g033830.1 (SB03G033830.1), Sb03g033810.1 (SB03G033810.1), Sb03g032050.1 (SB03G032050.1), Sb03g029080.1 (SB03G029080.1), Sb03g029070.1 (SB03G029070.1), Sb03g029060.1 (SB03G029060.1), Sb03g028200.1 (SB03G028200.1), Sb03g028190.1 (SB03G028190.1), Sb03g027870.1 (SB03G027870.1), Sb03g007940.1 (SB03G007940.1), Sb03g007430.1 (SB03G007430.1), Sb03g006410.1 (SB03G006410.1), Sb03g006390.1 (SB03G006390.1), Sb03g005340.1 (SB03G005340.1), Sb03g004160.1 (SB03G004160.1), Sb03g004150.1 (SB03G004150.1), Sb03g004140.1 (SB03G004140.1), Sb03g004130.1 (SB03G004130.1), Sb03g003760.1 (SB03G003760.1), Sb02g039670.1 (SB02G039670.1), Sb02g038860.1 (SB02G038860.1), Sb02g038560.2 (SB02G038560.2), Sb02g038560.1 (SB02G038560.1), Sb02g036220.1 (SB02G036220.1), Sb02g036210.1 (SB02G036210.1), Sb02g034170.1 (SB02G034170.1), Sb02g034160.1 (SB02G034160.1), Sb02g034150.1 (SB02G034150.1), Sb02g034140.1 (SB02G034140.1), Sb02g034130.1 (SB02G034130.1), Sb02g034120.1 (SB02G034120.1), Sb02g034110.1 (SB02G034110.1), Sb02g034100.1 (SB02G034100.1), Sb02g033580.1 (SB02G033580.1), Sb02g033570.1 (SB02G033570.1), Sb02g030370.1 (SB02G030370.1), Sb02g030060.1 (SB02G030060.1), Sb02g030050.1 (SB02G030050.1), Sb02g030040.1 (SB02G030040.1), Sb02g030030.1 (SB02G030030.1), Sb02g030020.1 (SB02G030020.1), Sb02g026040.1 (SB02G026040.1), Sb02g025070.1 (SB02G025070.1), Sb02g023640.1 (SB02G023640.1), Sb02g023632.1 (SB02G023632.1), Sb02g023380.1 (SB02G023380.1), Sb02g023370.1 (SB02G023370.1), Sb02g023360.1 (SB02G023360.1), Sb02g023350.1 (SB02G023350.1), Sb02g023340.1 (SB02G023340.1), Sb02g022260.1 (SB02G022260.1), Sb02g022240.1 (SB02G022240.1), Sb02g022230.1 (SB02G022230.1), Sb02g011220.1 (SB02G011220.1), Sb02g007260.1 (SB02G007260.1), Sb02g007150.1 (SB02G007150.1), Sb02g007140.1 (SB02G007140.1), Sb02g007110.1 (SB02G007110.1), Sb02g007100.1 (SB02G007100.1), Sb02g007090.1 (SB02G007090.1), Sb02g007080.1 (SB02G007080.1), Sb02g006660.1 (SB02G006660.1), Sb02g006340.1 (SB02G006340.1), Sb02g005940.1 (SB02G005940.1), Sb02g005913.1 (SB02G005913.1), Sb01g047230.1 (SB01G047230.1), Sb01g047220.1 (SB01G047220.1), Sb01g043140.1 (SB01G043140.1), Sb01g042870.2 (SB01G042870.2), Sb01g042870.1 (SB01G042870.1), Sb01g042390.1 (SB01G042390.1), Sb01g039910.1 (SB01G039910.1), Sb01g035890.1 (SB01G035890.1), Sb01g035800.1 (SB01G035800.1), Sb01g033180.1 (SB01G033180.1), Sb01g033060.1 (SB01G033060.1), Sb01g031560.1 (SB01G031560.1), Sb01g031540.1 (SB01G031540.1), Sb01g023280.1 (SB01G023280.1), Sb01g021110.1 (SB01G021110.1), Sb01g020920.1 (SB01G020920.1), Sb01g014390.1 (SB01G014390.1), Sb01g011390.1 (SB01G011390.1), Sb01g010900.1 (SB01G010900.1), Sb01g007640.1 (SB01G007640.1), Sb01g007630.1 (SB01G007630.1), Sb01g007620.1 (SB01G007620.1), Sb01g007610.1 (SB01G007610.1), Sb01g007600.1 (SB01G007600.1), Sb01g007590.1 (SB01G007590.1), Sb01g004580.1 (SB01G004580.1), Sb01g004570.1 (SB01G004570.1), Sb01g004560.1 (SB01G004560.1), Sb01g004100.1 (SB01G004100.1), Sb01g004090.1 (SB01G004090.1), Sb01g002890.1 (SB01G002890.1), Sb01g002870.1 (SB01G002870.1), Sb01g002860.1 (SB01G002860.1), Sb01g001220.1 (SB01G001220.1)

Genes (215): Sb10g031040.2, Sb10g031040.1, Sb10g028810.1, Sb10g028495.1, Sb10g025750.1, Sb10g023120.1, Sb10g023110.1, Sb10g023070.1, Sb10g023060.1, Sb10g023050.1, Sb10g010343.1, Sb10g010340.1, Sb10g009990.1, Sb10g009800.1, Sb10g007920.1, Sb10g007710.1, Sb10g007700.1, Sb10g007060.1, Sb10g006330.3, Sb10g006330.2, Sb10g006330.1, Sb10g006140.1, Sb10g004240.1, Sb10g004230.1, Sb10g002150.1, Sb09g028320.2, Sb09g028320.1, Sb09g027760.1, Sb09g026740.1, Sb09g026310.1, Sb09g026300.1, Sb09g026280.1, Sb09g026270.1, Sb09g026260.1, Sb09g026250.1, Sb09g026240.1, Sb09g024190.1, Sb09g023700.1, Sb09g019210.1, Sb09g019010.1, Sb09g006910.1, Sb09g005510.1, Sb09g005380.1, Sb09g005360.1, Sb08g019890.1, Sb08g001100.1, Sb07g028920.1, Sb07g027910.1, Sb07g023550.1, Sb07g021090.1, Sb07g020120.1, Sb07g011880.1, Sb07g004510.1, Sb07g004500.1, Sb07g003850.1, Sb07g002470.1, Sb07g002380.1, Sb06g033023.1, Sb06g030880.1, Sb06g030820.1, Sb06g023060.1, Sb06g022950.1, Sb06g022940.1, Sb06g021900.1, Sb06g020440.1, Sb06g020400.1, Sb06g018490.1, Sb06g018460.1, Sb06g018240.1, Sb06g016250.1, Sb06g002180.1, Sb05g024890.1, Sb05g023250.1, Sb05g023240.1, Sb05g021920.1, Sb05g021880.1, Sb05g021870.1, Sb05g017280.1, Sb05g006070.1, Sb05g005890.1, Sb05g005880.1, Sb05g003730.1, Sb05g002710.1, Sb05g002700.1, Sb04g038410.1, Sb04g036240.1, Sb04g027470.1, Sb04g027460.1, Sb04g027420.1, Sb04g026870.1, Sb04g023930.1, Sb04g023920.1, Sb04g023530.1, Sb04g022040.1, Sb04g021390.1, Sb04g021026.1, Sb04g008700.1, Sb04g007230.1, Sb04g007220.1, Sb04g007210.1, Sb04g005960.1, Sb04g003400.1, Sb03g042560.1, Sb03g040840.1, Sb03g040830.1, Sb03g037450.1, Sb03g037440.1, Sb03g037420.1, Sb03g034410.2, Sb03g034410.1, Sb03g034130.1, Sb03g033890.1, Sb03g033880.1, Sb03g033870.1, Sb03g033840.1, Sb03g033833.1, Sb03g033830.1, Sb03g033810.1, Sb03g032050.1, Sb03g029080.1, Sb03g029070.1, Sb03g029060.1, Sb03g028200.1, Sb03g028190.1, Sb03g027870.1, Sb03g007940.1, Sb03g007430.1, Sb03g006410.1, Sb03g006390.1, Sb03g005340.1, Sb03g004160.1, Sb03g004150.1, Sb03g004140.1, Sb03g004130.1, Sb03g003760.1, Sb02g039670.1, Sb02g038860.1, Sb02g038560.2, Sb02g038560.1, Sb02g036220.1, Sb02g036210.1, Sb02g034170.1, Sb02g034160.1, Sb02g034150.1, Sb02g034140.1, Sb02g034130.1, Sb02g034120.1, Sb02g034110.1, Sb02g034100.1, Sb02g033580.1, Sb02g033570.1, Sb02g030370.1, Sb02g030060.1, Sb02g030050.1, Sb02g030040.1, Sb02g030030.1, Sb02g030020.1, Sb02g026040.1, Sb02g025070.1, Sb02g023640.1, Sb02g023632.1, Sb02g023380.1, Sb02g023370.1, Sb02g023360.1, Sb02g023350.1, Sb02g023340.1, Sb02g022260.1, Sb02g022240.1, Sb02g022230.1, Sb02g011220.1, Sb02g007260.1, Sb02g007150.1, Sb02g007140.1, Sb02g007110.1, Sb02g007100.1, Sb02g007090.1, Sb02g007080.1, Sb02g006660.1, Sb02g006340.1, Sb02g005940.1, Sb02g005913.1, Sb01g047230.1, Sb01g047220.1, Sb01g043140.1, Sb01g042870.2, Sb01g042870.1, Sb01g042390.1, Sb01g039910.1, Sb01g035890.1, Sb01g035800.1, Sb01g033180.1, Sb01g033060.1, Sb01g031560.1, Sb01g031540.1, Sb01g023280.1, Sb01g021110.1, Sb01g020920.1, Sb01g014390.1, Sb01g011390.1, Sb01g010900.1, Sb01g007640.1, Sb01g007630.1, Sb01g007620.1, Sb01g007610.1, Sb01g007600.1, Sb01g007590.1, Sb01g004580.1, Sb01g004570.1, Sb01g004560.1, Sb01g004100.1, Sb01g004090.1, Sb01g002890.1, Sb01g002870.1, Sb01g002860.1, Sb01g001220.1

This is the pathway cytokinins 9-N-glucoside biosynthesis (part 2 of 2)
